Amino acid metabolism > biosynthesis > glutamate family > histidine > ATP phosphoribosyl transferase
Oryza brachyantha, MapMan bin assignment (PLAZA 5.0)

Identifier: 4.1.1.2.2
Parent bin: Amino acid metabolism > biosynthesis > glutamate family > histidine

Genes assigned to this bin (1):
- OB03G12710
